D-alanine biosynthesis in Actinokineospora auranticolor

Class: Amino-acid biosynthesis. Proteins placed by automatic annotation (unreviewed entries).

Sub-pathway: D-alanine from L-alanine
Step 1 of 1: alanine racemase (EC 5.1.1.1). Genes: CLV40_103201 (A0A2S6GWR0)
  L-alanine = D-alanine [RHEA:20249]
